MapMan bin: Cytoskeleton organisation > microtubular network > microtubule Tubulin heterodimer formation > gamma-Tubulin Ring Complex (gamma-TuRC) > component GCP4
Species: Calamus simplicifolius
Database: MapMan bin assignment (PLAZA 5.0)
Identifier: 20.1.2.1.4
Parent bin: Cytoskeleton organisation > microtubular network > microtubule Tubulin heterodimer formation > gamma-Tubulin Ring Complex (gamma-TuRC)

Genes assigned to this bin (1):
- CALSI_Maker00049804
